Folate biosynthesis - Grimontia kaedaensis
KEGG pathway gkd00790
Organism: Grimontia kaedaensis (Prokaryotes > Bacteria > other Gammaproteobacteria > Grimontia)
The steps and any description are KEGG's general ones. This genome's genes are matched to them by orthology.
Class: Metabolism > Metabolism of cofactors and vitamins

[PreQ1 biosynthesis, GTP => 7-Aminomethyl-7-deazaguanine (module M00988, complete in this genome)]
Step 1: GTP => Formamidopyrimidine nucleoside triphosphate. GTP + H2O <=> Formamidopyrimidine nucleoside triphosphate (R00428, EC 3.5.4.16). Catalysed by GTP cyclohydrolase IA: folE (K6Q96_07180).
Step 2: Formamidopyrimidine nucleoside triphosphate => 2,5-Diaminopyrimidine nucleoside triphosphate. Formamidopyrimidine nucleoside triphosphate + H2O <=> 2,5-Diaminopyrimidine nucleoside triphosphate + Formate (R05046, EC 3.5.4.16). Catalysed by GTP cyclohydrolase IA: folE.
Step 3: 2,5-Diaminopyrimidine nucleoside triphosphate <=> 2,5-Diamino-6-(5'-triphosphoryl-3',4'-trihydroxy-2'-oxopentyl)-amino-4-oxopyrimidine (R05048, EC 3.5.4.16). Catalysed by GTP cyclohydrolase IA: folE.
Step 4: 2,5-Diamino-6-(5'-triphosphoryl-3',4'-trihydroxy-2'-oxopentyl)-amino-4-oxopyrimidine => 7,8-Dihydroneopterin 3'-triphosphate. 7,8-Dihydroneopterin 3'-triphosphate + H2O <=> 2,5-Diamino-6-(5'-triphosphoryl-3',4'-trihydroxy-2'-oxopentyl)-amino-4-oxopyrimidine (R04639, EC 3.5.4.16). Catalysed by GTP cyclohydrolase IA: folE.
Step 5: 7,8-Dihydroneopterin 3'-triphosphate => 6-Carboxy-5,6,7,8-tetrahydropterin. 7,8-Dihydroneopterin 3'-triphosphate + H2O <=> 6-Carboxy-5,6,7,8-tetrahydropterin + Acetaldehyde + Triphosphate (R09959, EC 4.1.2.50). Catalysed by 6-pyruvoyltetrahydropterin/6-carboxytetrahydropterin synthase: queD (K6Q96_07195).
Step 6: 6-Carboxy-5,6,7,8-tetrahydropterin => 7-Carboxy-7-carbaguanine. 6-Carboxy-5,6,7,8-tetrahydropterin <=> 7-Carboxy-7-carbaguanine + Ammonia (R10002, EC 4.3.99.3). Catalysed by 7-carboxy-7-deazaguanine synthase: queE (K6Q96_07200).
Step 7: 7-Carboxy-7-carbaguanine => 7-Cyano-7-carbaguanine. 2 ATP + Ammonia + 7-Carboxy-7-carbaguanine <=> 2 AMP + 2 Diphosphate + 7-Cyano-7-carbaguanine (R09978, EC 6.3.4.20). Catalysed by 7-cyano-7-deazaguanine synthase: queC (K6Q96_12530).
Step 8: 7-Cyano-7-carbaguanine => 7-Aminomethyl-7-carbaguanine. 7-Aminomethyl-7-carbaguanine + 2 NADP+ <=> 7-Cyano-7-carbaguanine + 2 NADPH + 2 H+ (R07605, EC 1.7.1.13). Catalysed by 7-cyano-7-deazaguanine reductase: queF (K6Q96_03285).

[Molybdenum cofactor biosynthesis, GTP => molybdenum cofactor (module M00880, complete in this genome)]
Step 1: GTP => (8S)-3',8-Cyclo-7,8-dihydroguanosine 5'-triphosphate. GTP + S-Adenosyl-L-methionine + Reduced acceptor <=> (8S)-3',8-Cyclo-7,8-dihydroguanosine 5'-triphosphate + 5'-Deoxyadenosine + L-Methionine + Acceptor (R09394, EC 4.1.99.22). Catalysed by GTP 3',8-cyclase: moaA (K6Q96_11870).
Step 2: (8S)-3',8-Cyclo-7,8-dihydroguanosine 5'-triphosphate => Precursor Z. (8S)-3',8-Cyclo-7,8-dihydroguanosine 5'-triphosphate + H2O <=> Precursor Z + Diphosphate (R11372, EC 4.6.1.17). Catalysed by cyclic pyranopterin monophosphate synthase: moaC (K6Q96_11860).
Step 3: Precursor Z => Molybdopterin. Precursor Z + 2 Thiocarboxy-[sulfur-carrier protein] <=> Molybdopterin + 2 Sulfur-carrier protein (R09395, EC 2.8.1.12). Catalysed by molybdopterin synthase catalytic subunit: moaE (K6Q96_11850).
Step 4: Molybdopterin => Adenylated molybdopterin. ATP + Molybdopterin <=> Diphosphate + Adenylated molybdopterin (R09726, EC 2.7.7.75). Catalysed by molybdopterin adenylyltransferase: moaB (K6Q96_11865).
Step 5: Adenylated molybdopterin => Molybdoenzyme molybdenum cofactor. Adenylated molybdopterin + Molybdate <=> Molybdoenzyme molybdenum cofactor + AMP + H2O (R09735, EC 2.10.1.1). Catalysed by molybdopterin molybdotransferase: moeA (K6Q96_07175).

[Tetrahydrofolate biosynthesis, GTP => THF (module M00126, partly present)]
Step 1: GTP => Formamidopyrimidine nucleoside triphosphate. Reaction R00428 (folE), as in step 1 of module M00988.
Step 2: Formamidopyrimidine nucleoside triphosphate => 2,5-Diaminopyrimidine nucleoside triphosphate. Reaction R05046 (folE), as in step 2 of module M00988.
Step 3: 2,5-Diaminopyrimidine nucleoside triphosphate => 2,5-Diamino-6-(5'-triphosphoryl-3',4'-trihydroxy-2'-oxopentyl)-amino-4-oxopyrimidine. Reaction R05048 (folE), as in step 3 of module M00988.
Step 4: 2,5-Diamino-6-(5'-triphosphoryl-3',4'-trihydroxy-2'-oxopentyl)-amino-4-oxopyrimidine => 7,8-Dihydroneopterin 3'-triphosphate. Reaction R04639 (folE), as in step 4 of module M00988.
Step 5: 7,8-Dihydroneopterin 3'-triphosphate => Dihydroneopterin phosphate. Reaction R04638. No gene is listed for this step.
Step 6: Dihydroneopterin phosphate => 7,8-Dihydroneopterin. Reaction R04621. No gene is listed for this step.
Step 7: 7,8-Dihydroneopterin => 6-(Hydroxymethyl)-7,8-dihydropterin. 7,8-Dihydroneopterin <=> Glycolaldehyde + 6-(Hydroxymethyl)-7,8-dihydropterin (R03504, EC 4.1.2.25). Catalysed by 7,8-dihydroneopterin aldolase/epimerase/oxygenase: folB (K6Q96_14730).
Step 8: 6-(Hydroxymethyl)-7,8-dihydropterin => 6-Hydroxymethyl-7,8-dihydropterin diphosphate. ATP + 6-(Hydroxymethyl)-7,8-dihydropterin <=> AMP + 6-Hydroxymethyl-7,8-dihydropterin diphosphate (R03503, EC 2.7.6.3). Catalysed by 2-amino-4-hydroxy-6-hydroxymethyldihydropteridine diphosphokinase: folK (K6Q96_02150), folK (K6Q96_14725).
Step 9: From the product of step 7: 6-(Hydroxymethyl)-7,8-dihydropterin => Dihydropteroate. 6-(Hydroxymethyl)-7,8-dihydropterin + 4-Aminobenzoate <=> Dihydropteroate + H2O (R03066, EC 2.5.1.15). Catalysed by dihydropteroate synthase: folP (K6Q96_14020).
Step 10: From the product of step 8: 6-Hydroxymethyl-7,8-dihydropterin diphosphate => Dihydropteroate. 6-Hydroxymethyl-7,8-dihydropterin diphosphate + 4-Aminobenzoate <=> Diphosphate + Dihydropteroate (R03067, EC 2.5.1.15). Catalysed by dihydropteroate synthase: folP.
Step 11: Dihydropteroate => Dihydrofolate. ATP + Dihydropteroate + L-Glutamate <=> ADP + Orthophosphate + Dihydrofolate (R02237, EC 6.3.2.12, 6.3.2.17). Catalysed by dihydrofolate synthase / folylpolyglutamate synthase: folC (K6Q96_04305).
Step 12: Dihydrofolate <=> Tetrahydrofolate. Tetrahydrofolate + NAD+ <=> Dihydrofolate + NADH + H+ (R00936, EC 1.5.1.3). Catalysed by dihydrofolate reductase: folA (K6Q96_15070); dihydromonapterin reductase / dihydrofolate reductase: folM (K6Q96_20940). Alternatively: Tetrahydrofolate + NADP+ <=> Dihydrofolate + NADPH + H+ (R00939, EC 1.5.1.3). Catalysed by dihydrofolate reductase: folA; dihydromonapterin reductase / dihydrofolate reductase: folM.

[Further reactions]
- GTP => 2,5-Diamino-6-(5-phospho-D-ribosylamino)pyrimidin-4(3H)-one. GTP + 4 H2O <=> Formate + 2,5-Diamino-6-(5-phospho-D-ribosylamino)pyrimidin-4(3H)-one + 2 Orthophosphate (R00425, EC 3.5.4.25). Catalysed by GTP cyclohydrolase II: K6Q96_07810; 3,4-dihydroxy 2-butanone 4-phosphate synthase / GTP cyclohydrolase II: ribB (K6Q96_13360).
- 7,8-Dihydroneopterin 3'-triphosphate => 6-Pyruvoyltetrahydropterin. 7,8-Dihydroneopterin 3'-triphosphate <=> 6-Pyruvoyltetrahydropterin + Triphosphate (R04286, EC 4.2.3.12). Catalysed by 6-pyruvoyltetrahydropterin/6-carboxytetrahydropterin synthase: queD.
- 7,8-Dihydroneopterin 3'-triphosphate <=> 7,8-Dihydromonapterin 3'-triphosphate (R11082, EC 5.1.99.7). Catalysed by D-erythro-7,8-dihydroneopterin triphosphate epimerase: folX (K6Q96_20945).
- 7,8-Dihydroneopterin => 7,8-Dihydroxanthopterin. 7,8-Dihydroneopterin + Oxygen <=> 7,8-Dihydroxanthopterin + Formate + Glycolaldehyde (R11037, EC 1.13.11.81). Catalysed by 7,8-dihydroneopterin aldolase/epimerase/oxygenase: folB.
- 7,8-Dihydroneopterin <=> 7,8-Dihydromonapterin (R11073, EC 5.1.99.8). Catalysed by 7,8-dihydroneopterin aldolase/epimerase/oxygenase: folB.
- 7,8-Dihydromonapterin => 5,6,7,8-Tetrahydromonapterin. 5,6,7,8-Tetrahydromonapterin + NADP+ <=> 7,8-Dihydromonapterin + NADPH + H+ (R11019, EC 1.5.1.50). Catalysed by dihydromonapterin reductase / dihydrofolate reductase: folM.
- Dihydrofolate <=> Folate. Dihydrofolate + NAD+ <=> Folate + NADH + H+ (R02235, EC 1.5.1.3). Catalysed by dihydrofolate reductase: folA.
- Folate => Tetrahydrofolate. Tetrahydrofolate + 2 NAD+ <=> Folate + 2 NADH + 2 H+ (R00937, EC 1.5.1.3). Catalysed by dihydrofolate reductase: folA.
- Tetrahydrofolate <=> THF-L-glutamate. ATP + Tetrahydrofolate + L-Glutamate <=> ADP + Orthophosphate + THF-L-glutamate (R00942, EC 6.3.2.17). Catalysed by dihydrofolate synthase / folylpolyglutamate synthase: folC.
- Folate => Tetrahydrofolate. Tetrahydrofolate + 2 NADP+ <=> Folate + 2 NADPH + 2 H+ (R00940, EC 1.5.1.3). Catalysed by dihydrofolate reductase: folA.
- Dihydrofolate <=> Folate. Dihydrofolate + NADP+ <=> Folate + NADPH + H+ (R02236, EC 1.5.1.3). Catalysed by dihydrofolate reductase: folA.
- Tetrahydrobiopterin => 4a-Hydroxytetrahydrobiopterin. L-Phenylalanine + Tetrahydrobiopterin + Oxygen <=> L-Tyrosine + 4a-Hydroxytetrahydrobiopterin (R07211, EC 1.14.16.1). Catalysed by phenylalanine-4-hydroxylase: phhA (K6Q96_21125).
- 4a-Hydroxytetrahydrobiopterin => Dihydrobiopterin. 4a-Hydroxytetrahydrobiopterin <=> Dihydrobiopterin + H2O (R04734, EC 4.2.1.96). Catalysed by 4a-hydroxytetrahydrobiopterin dehydratase: K6Q96_21120.
- 7,8-Dihydrobiopterin => Tetrahydrobiopterin. Tetrahydrobiopterin + NADP+ <=> 7,8-Dihydrobiopterin + NADPH + H+ (R11765, EC 1.5.1.3). Catalysed by dihydrofolate reductase: folA.
- Molybdoenzyme molybdenum cofactor => Guanylyl molybdenum cofactor. Molybdoenzyme molybdenum cofactor + GTP <=> Guanylyl molybdenum cofactor + Diphosphate (R11581, EC 2.7.7.77). Catalysed by molybdenum cofactor guanylyltransferase: mobA (K6Q96_05125).
- Chorismate => 4-Amino-4-deoxychorismate. Chorismate + L-Glutamine <=> 4-Amino-4-deoxychorismate + L-Glutamate (R01716, EC 2.6.1.85). Catalysed by para-aminobenzoate synthetase component II: K6Q96_01060; para-aminobenzoate synthetase component I: pabB (K6Q96_10240).
- 4-Amino-4-deoxychorismate => 4-Aminobenzoate. 4-Amino-4-deoxychorismate <=> 4-Aminobenzoate + Pyruvate (R05553, EC 4.1.3.38). Catalysed by 4-amino-4-deoxychorismate lyase: pabC (K6Q96_06310).
- THF-polyglutamate <=> THF-polyglutamate. ATP + THF-polyglutamate(n) + L-Glutamate <=> ADP + Orthophosphate + THF-polyglutamate(n+1) (R04241, EC 6.3.2.17). Catalysed by dihydrofolate synthase / folylpolyglutamate synthase: folC.

[Modules complete in this genome]
- Molybdenum cofactor biosynthesis, GTP => molybdenum cofactor (M00880)
- PreQ1 biosynthesis, GTP => 7-Aminomethyl-7-deazaguanine (M00988)
